7,8-dihydroneopterin triphosphate biosynthesis in Panurus biarmicus

Class: Cofactor biosynthesis. Proteins placed by automatic annotation (unreviewed entries).

Sub-pathway: 7,8-dihydroneopterin triphosphate from GTP
Step 1 of 1: GTP cyclohydrolase I (EC 3.5.4.16). Genes: Gch1 (PANBIA_R07246, A0A7K6M4P9)
  GTP + H2O = 7,8-dihydroneopterin 3'-triphosphate + formate + H(+) [RHEA:17473]
